Oxidative phosphorylation in Alteromonas profundi

Class: Energy metabolism. Proteins placed by automatic annotation (unreviewed entries).

Member: cytochrome-c oxidase (EC 7.1.1.9). Genes: ctaD (GTH32_02545, A0A7X5LIP2), ctaD (GTH32_06270, A0A7X5LK47), ccoN (GTH32_08635, A0A7X5LKY9), ctaD (GTH32_12410, A0A7X5RLR3)
  4 Fe(II)-[cytochrome c] + O2 + 8 H(+)(in) = 4 Fe(III)-[cytochrome c] + 2 H2O + 4 H(+)(out) [RHEA:11436]
Other members. Genes: ccoP (GTH32_08620, A0A7X5LM82)
